Organism: Mus musculus
Source: Rat Genome Database disease ontology annotations
Evidence codes: ISO sequence orthology

Genes annotated directly (1):
- Fth1 (ferritin heavy polypeptide 1): ISO from ClinVar; ISO from OMIM

Disease: Neurodegeneration with Brain Iron Accumulation 9
A disease characterized by global developmental delay apparent from infancy and progressive neurodegeneration of motor and cognitive skills. Caused by heterozygous mutation in the FTH1 gene on chromosome 11q12.
Identifier: DOID:9006072
Synonyms: NBIA9
Parent terms: is a neurodegeneration with brain iron accumulation
